Organism: Lonicera japonica
Source: MapMan bin assignment (PLAZA 5.0)

Genes assigned to this bin (2):
- Lj9C579T5
- Lj9A549T53

MapMan bin: Cellular respiration > tricarboxylic acid cycle > mitochondrial NAD-dependent malic enzyme
Identifier: 2.3.9
Parent bin: Cellular respiration > tricarboxylic acid cycle
